Glycolysis in Saimiri boliviensis boliviensis

Class: Carbohydrate degradation. Proteins placed by automatic annotation (unreviewed entries).

Sub-pathway: D-glyceraldehyde 3-phosphate and glycerone phosphate from D-glucose
Step 1 of 4: hexokinase (EC 2.7.1.1); glucokinase (EC 2.7.1.2). Genes: ENSSBOG00000032701.1 (A0A2K6UMA6), ENSSBOG00000035611.1 (A0A2K6V4P7)
  D-glucose + ATP = D-glucose 6-phosphate + ADP + H(+) [RHEA:17825]
  a D-hexose + ATP = a D-hexose 6-phosphate + ADP + H(+) [RHEA:22740]
Step 1 of 4: hexokinase (EC 2.7.1.1); glucokinase (EC 2.7.1.2). Genes: ENSSBOG00000030764.1 (A0A2K6UAC1), ENSSBOG00000032232.1 (A0A2K6UJV2), ENSSBOG00000033767.1 (A0A2K6UTM9), ENSSBOG00000035611.1 (A0A2K6V4Q7)
  D-glucose + ATP = D-glucose 6-phosphate + ADP + H(+) [RHEA:17825]
  a D-hexose + ATP = a D-hexose 6-phosphate + ADP + H(+) [RHEA:22740]
  D-fructose + ATP = D-fructose 6-phosphate + ADP + H(+) [RHEA:16125]
Step 1 of 4: hexokinase (EC 2.7.1.1); glucokinase (EC 2.7.1.2); mannokinase (EC 2.7.1.7). Genes: ENSSBOG00000000143.1 (A0A2K6RYE5)
  D-glucose + ATP = D-glucose 6-phosphate + ADP + H(+) [RHEA:17825]
  a D-hexose + ATP = a D-hexose 6-phosphate + ADP + H(+) [RHEA:22740]
  D-fructose + ATP = D-fructose 6-phosphate + ADP + H(+) [RHEA:16125]
  D-mannose + ATP = D-mannose 6-phosphate + ADP + H(+) [RHEA:11028]
Step 2 of 4: glucose-6-phosphate isomerase (EC 5.3.1.9). Genes: pgi (A0A2K6TKM9)
  alpha-D-glucose 6-phosphate = beta-D-fructose 6-phosphate [RHEA:11816]
Step 3 of 4: 6-phosphofructokinase (EC 2.7.1.11). Genes: ENSSBOG00000024155.1 (A0A2K6T5B8), ENSSBOG00000029927.1 (A0A2K6U5M6), ENSSBOG00000030719.1 (A0A2K6UBR0)
  beta-D-fructose 6-phosphate + ATP = beta-D-fructose 1,6-bisphosphate + ADP + H(+) [RHEA:16109]
Step 4 of 4: fructose-bisphosphate aldolase (EC 4.1.2.13). Genes: ENSSBOG00000018006.1 (A0A2K6S9C0), ENSSBOG00000022577.1 (A0A2K6SVZ6), ENSSBOG00000025800.1 (A0A2K6TFF5), ENSSBOG00000026322.1 (A0A2K6TIK4), ENSSBOG00000035437.1 (A0A2K6V3K3)
  beta-D-fructose 1,6-bisphosphate = D-glyceraldehyde 3-phosphate + dihydroxyacetone phosphate [RHEA:14729]

Sub-pathway: D-glyceraldehyde 3-phosphate from glycerone phosphate
Step 1 of 1: triose-phosphate isomerase (EC 5.3.1.1); methylglyoxal synthase (EC 4.2.3.3). Genes: ENSSBOG00000025026.1 (A0A2K6TAM9), ENSSBOG00000029658.1 (A0A2K6U3I9)
  D-glyceraldehyde 3-phosphate = dihydroxyacetone phosphate [RHEA:18585]
  dihydroxyacetone phosphate = methylglyoxal + phosphate [RHEA:17937]

Sub-pathway: pyruvate from D-glyceraldehyde 3-phosphate
Step 1 of 5: glyceraldehyde-3-phosphate dehydrogenase (phosphorylating) (EC 1.2.1.12); glyceraldehyde-3-phosphate dehydrogenase (NAD(P)(+)) (phosphorylating) (EC 1.2.1.59). Genes: ENSSBOG00000021025.1 (A0A2K6SLF2)
  D-glyceraldehyde 3-phosphate + phosphate + NAD(+) = (2R)-3-phospho-glyceroyl phosphate + NADH + H(+) [RHEA:10300]
Step 1 of 5: glyceraldehyde-3-phosphate dehydrogenase (phosphorylating) (EC 1.2.1.12); glyceraldehyde-3-phosphate dehydrogenase (NAD(P)(+)) (phosphorylating) (EC 1.2.1.59). Genes: ENSSBOG00000000773.1 (A0A2K6RYJ7), ENSSBOG00000014032.1 (A0A2K6S5Q0), ENSSBOG00000028162.1 (A0A2K6TUH9), ENSSBOG00000030439.1 (A0A2K6U848), ENSSBOG00000036256.1 (A0A2K6V8U1)
  D-glyceraldehyde 3-phosphate + phosphate + NAD(+) = (2R)-3-phospho-glyceroyl phosphate + NADH + H(+) [RHEA:10300]
  S-nitroso-L-cysteinyl-[GAPDH] + L-cysteinyl-[protein] = L-cysteinyl-[GAPDH] + S-nitroso-L-cysteinyl-[protein] [RHEA:66684]
Step 2 of 5: phosphoglycerate kinase (EC 2.7.2.3). Genes: ENSSBOG00000018220.1 (A0A2K6S9B9)
  (2R)-3-phosphoglycerate + ATP = (2R)-3-phospho-glyceroyl phosphate + ADP [RHEA:14801]
Step 2 of 5: phosphoglycerate kinase (EC 2.7.2.3); non-specific serine/threonine protein kinase (EC 2.7.11.1). Genes: PGK1 (A0A2K6TSH6), ENSSBOG00000034560.1 (A0A2K6UYB4)
  (2R)-3-phosphoglycerate + ATP = (2R)-3-phospho-glyceroyl phosphate + ADP [RHEA:14801]
  L-seryl-[protein] + ATP = O-phospho-L-seryl-[protein] + ADP + H(+) [RHEA:17989]
Step 4 of 5: phosphopyruvate hydratase (EC 4.2.1.11). Genes: ENSSBOG00000020611.1 (A0A2K6SIY9), ENSSBOG00000021911.1 (A0A2K6SRX1), ENSSBOG00000025533.1 (A0A2K6TE85), ENO1 (A0A2K6TWY8)
  (2R)-2-phosphoglycerate = phosphoenolpyruvate + H2O [RHEA:10164]
Step 5 of 5: pyruvate kinase (EC 2.7.1.40). Genes: ENSSBOG00000025769.1 (A0A2K6TF90), ENSSBOG00000027951.1 (A0A2K6TTI5), ENSSBOG00000030303.1 (A0A2K6U7D8), ENSSBOG00000031426.1 (A0A2K6UEG6)
  pyruvate + ATP = phosphoenolpyruvate + ADP + H(+) [RHEA:18157]

Not placed at a step:
Other members. Genes: ENSSBOG00000020611.1 (A0A2K6SIX3), ENSSBOG00000021516.1 (A0A2K6SPF0), ENSSBOG00000028209.1 (A0A2K6TUV7), ENSSBOG00000035128.1 (A0A2K6V1V5)
